Pathway: Viral life cycle - HIV-1 - Mangrovibacter phragmitis
KEGG pathway mphg03250
Organism: Mangrovibacter phragmitis (Prokaryotes > Bacteria > Enterobacteria > Mangrovibacter)
Projected from a reference pathway through KEGG orthologs, so not all of it need apply to this organism.
Class: Genetic Information Processing > Information processing in viruses

## Genes
ppiA (MPHASIOC01_003827): (GenBank) peptidylprolyl isomerase [K03767; EC 5.2.1.8]
